AGORA2 Enterococcus faecalis ERR2221223: Aminosugar metabolism
Organism: Enterococcus faecalis ERR2221223
11 reactions and 17 genes.

reaction | equation | compartment | EC | gene rule | PMID
N-Acetylglucosamine Kinase | N-acetyl-D-glucosamine + ATP -> N-acetyl-D-glucosamine 6-phosphate(2-) + ADP + H+ | cytosol | 2.7.1.59 | - | -
N-Acetylglucosamine-6-Phosphate Deacetylase | N-acetyl-D-glucosamine 6-phosphate(2-) + H2O -> Acetate + D-Glucosamine 6-phosphate | cytosol | 3.5.1.25 | ERR2221223.contigs.RAST.CDS.2655 or ERR2221223.contigs.RAST.CDS.385 | -
Glucosamine-6-Phosphate Deaminase | D-Glucosamine 6-phosphate + H2O -> D-Fructose 6-phosphate + Ammonium | cytosol | 3.5.99.6 | ERR2221223.contigs.RAST.CDS.955 or ERR2221223.contigs.RAST.CDS.970 | -
Glutamine-Fructose-6-Phosphate Transaminase | D-Fructose 6-phosphate + L-glutamine -> D-Glucosamine 6-phosphate + L-glutamate | cytosol | 2.6.1.16 | ERR2221223.contigs.RAST.CDS.1119 | -
N-acetylmannosamine 6-phosphate epimerase | N-acetyl-D-mannosamine 6-phosphate(2-) <-> N-acetyl-D-glucosamine 6-phosphate(2-) | cytosol | 5.1.3.9 | ERR2221223.contigs.RAST.CDS.108 | -
UDP-N-Acetylglucosamine Diphosphorylase | N-Acetyl-D-glucosamine 1-phosphate + H+ + UTP -> Diphosphate + UDP-N-acetyl-alpha-D-glucosamine(2-) | cytosol | 2.7.7.23 | ERR2221223.contigs.RAST.CDS.825 and ERR2221223.contigs.RAST.CDS.825 | -
UDP-N-acetylglucosamine 2-epimerase | UDP-N-acetyl-alpha-D-glucosamine(2-) <-> UDP-N-acetyl-D-mannosamine | cytosol | 5.1.3.14 | ERR2221223.contigs.RAST.CDS.1842 | -
beta-1,4-N-acetylmannosaminyltransferase | UDP-N-acetyl-D-mannosamine + Undecaprenyl diphospho N-acetyl-glucosamine <-> N-Acetyl-beta-D-mannosaminyl-1,4-N-acetyl-D- glucosaminyldiphosphoundecaprenol + H+ + UDP | cytosol | 2.4.1.187 | ERR2221223.contigs.RAST.CDS.2795 | -
UDP-N-acetyl-D-glucosamine 2-epimerase (Hydrolysis) | H2O + UDP-N-acetyl-alpha-D-glucosamine(2-) <-> N-acetyl-D-mannosamine + H+ + UDP | cytosol | 3.2.1.183, 5.1.3.14, 5.1.3.7 | ERR2221223.contigs.RAST.CDS.1842 | -
UDP-N-Acetylglucosamine 4-Epimerase | UDP-N-acetyl-alpha-D-glucosamine(2-) <-> UDP-N-acetyl-D-galactosamine(2-) | cytosol | 5.1.3.7 | ERR2221223.contigs.RAST.CDS.1867 or ERR2221223.contigs.RAST.CDS.724 or ERR2221223.contigs.RAST.CDS.534 or ERR2221223.contigs.RAST.CDS.2898 or ERR2221223.contigs.RAST.CDS.69 or ERR2221223.contigs.RAST.CDS.1106 | -
UDP-N-acetylglucosamine 1-carboxyvinyltransferase (EC 2.5.1.7) | Phosphoenolpyruvate + UDP-N-acetyl-alpha-D-glucosamine(2-) <-> phosphate + UDP-N-acetyl-3-O-(1-carboxyvinyl)-D-glucosamine | cytosol | 2.5.1.7 | ERR2221223.contigs.RAST.CDS.2799 or ERR2221223.contigs.RAST.CDS.2053 | -